Organism: Boseongicola aestuarii. Proteins placed by automatic annotation (unreviewed entries).

Sub-pathway: xanthine from guanine
Step 1 of 1: guanine deaminase (EC 3.5.4.3). Genes: guaD (BOA8489_01621, A0A238IZT5)
  guanine + H2O + H(+) = xanthine + NH4(+) [RHEA:14665]

Pathway: guanine degradation (purine metabolism) in Boseongicola aestuarii.
